# Tyrosine metabolism - Campylobacter concisus 13826
KEGG pathway cco00350
Organism: Campylobacter concisus 13826 (Prokaryotes > Bacteria > Campylobacterota > Campylobacter)
Genes are placed on KEGG's reference pathway by orthology. The organism may not use every step.
Class: Metabolism > Amino acid metabolism

Reactions
L-Tyrosine <=> 3-(4-Hydroxyphenyl)pyruvate. L-Tyrosine + 2-Oxoglutarate <=> 3-(4-Hydroxyphenyl)pyruvate + L-Glutamate (R00734, EC 2.6.1.1, 2.6.1.9). Catalysed by aspartate aminotransferase: aspB (CCC13826_1274); histidinol-phosphate aminotransferase: hisC (CCC13826_1590).
